Staphylococcus aureus 16405
===========================

Carbohydrate-active enzymes of this genome, by CAZy family (locus or protein name [GenBank protein]).
Taxonomy ID: 1280
Lineage: cellular organisms; Bacteria; Bacillati; Bacillota; Bacilli; Caryophanales; Staphylococcaceae; Staphylococcus
Glycoside Hydrolases (GH) in 16 proteins; GlycosylTransferases (GT) in 22 proteins; Polysaccharide Lyases (PL) in 1 proteins; Carbohydrate Esterases (CE) in 2 proteins; Carbohydrate-Binding Modules (CBM) in 6 proteins

GH1 (2): HA035_00710 (LacG) [QKL42268.1]; HA035_04770 [QKL43018.1]
GH13 (2): HA035_05755 (TreC) [QKL43197.1]; HA035_11110 [QKL44205.1]
GH32 (1): HA035_14320 [QKL44772.1]
GH73 (5): HA035_13465 [QKL44616.1]; HA035_08395 [QKL43684.1]; HA035_01305 [QKL42384.1]; HA035_03130 [QKL42732.1]; HA035_12455 [QKL44464.1]
GH170 (1): HA035_04390 [QKL42947.1]
GHnc (5): HA035_03930 [QKL42866.1]; HA035_10750 [QKL44135.1]; HA035_00180 (SceD) [QKL42176.1]; HA035_13950 [QKL44703.1]; HA035_02710 (IsaA) [QKL42652.1]
GT2 (5): HA035_07075 [QKL43431.1]; HA035_04730 [QKL43010.1]; HA035_02680 [QKL42647.1]; HA035_06750 [QKL43368.1]; HA035_03240 (PgaC) [QKL42752.1]
GT4 (8): HA035_10525 (BshA) [QKL44091.1]; HA035_03150 (GtfA) [QKL42736.1]; HA035_08305 [QKL43666.1]; HA035_06330 [QKL43289.1]; HA035_04240 [QKL42921.1]; HA035_04225 [QKL42918.1]; HA035_04075 [QKL42894.1]; HA035_06325 [QKL43288.1]
GT8 (1): HA035_03145 (GtfB) [QKL42735.1]
GT26 (1): HA035_06730 [QKL43364.1]
GT28 (2): HA035_10325 [QKL44052.1]; HA035_08190 [QKL43648.1]
GT51 (3): HA035_13195 (SgtB) [QKL44565.1]; HA035_10485 [QKL44083.1]; HA035_12210 [QKL44417.1]
GT119 (2): HA035_08705 [QKL43746.1]; HA035_00125 [QKL42165.1]
PL8 (1): HA035_00785 (HysA) [QKL42283.1]
CE4 (1): HA035_03250 (IcaB) [QKL42754.1]
CE9 (1): HA035_07060 (NagA) [QKL43428.1]
CBM50 (4): HA035_09390 [QKL43880.1]; HA035_07350 [QKL43485.1]; HA035_03975 (SpA) [QKL42874.1]; HA035_10645 (EbpS) [QKL44114.1]
CBM50+CBM50 (1): HA035_06875 [QKL43393.1]
CBM50+CBM50+CBM50 (1): HA035_05700 (AaA) [QKL43187.1]